EMBL GEMs Roseivirga echinicomitans KMM 6058: Nitrogen metabolism
Organism: Roseivirga echinicomitans KMM 6058
6 reactions and 4 genes.
The model file names no subsystems; reactions are grouped by the subsystem or pathway that their identifiers have in BiGG, VMH, KEGG or MetaCyc, so a group may be only a fragment of its pathway.

reaction | equation | compartment | EC | gene rule | PMID
ALLTN: Allantoinase | Allantoin + H2O => Allantoate + H+ | cytosol | 3.5.2.5 | WP_068416085.1 or WP_089082104.1 | -
GLYCL_2: GLYCL 2 | CO2 + 5,10-Methylenetetrahydrofolate + NADH + Ammonium => Glycine + NAD+ + 5,6,7,8-Tetrahydrofolate | cytosol | 2.1.2.10 | WP_068415199.1 | -
H2CO3D: Carboxylic acid dissociation | CO2 + H2O <=> Carbonic acid | cytosol | - | WP_068411816.1 | -
NTRIR3pp: Nitrite Reductase (Ubiquinole-8, periplasm) | 3 Ubiquinol-8 [cytosol] + 2 H+ [periplasm] + Nitrite [periplasm] => 3 Ubiquinone-8 [cytosol] + 2 H2O [periplasm] + Ammonium [periplasm] | several | - | - | -
NTRIR4pp: Nitrite Reductase (Menaquinole-8, periplasm) | 3 Menaquinol 8 [cytosol] + 2 H+ [periplasm] + Nitrite [periplasm] => 3 Menaquinone 8 [cytosol] + 2 H2O [periplasm] + Ammonium [periplasm] | several | - | - | -
UGLYCH: Ureidoglycolate hydrolase | 2 H+ + H2O + (-)-Ureidoglycolate => CO2 + Glyoxylate + 2 Ammonium | cytosol | 3.5.3.19 | - | -

Genes: WP_068416085.1, WP_089082104.1, WP_068415199.1, WP_068411816.1